Organism: Pseudomonas brassicacearum. Proteins placed by automatic annotation (unreviewed entries).

Sub-pathway: L-leucine from 3-methyl-2-oxobutanoate
Step 1 of 4: 2-isopropylmalate synthase (EC 2.3.3.13). Genes: leuA (BK659_10675, A0A423H882), leuA (BK660_20635, A0A423HYS3)
  3-methyl-2-oxobutanoate + acetyl-CoA + H2O = (2S)-2-isopropylmalate + CoA + H(+) [RHEA:21524]
Step 2 of 4: 3-isopropylmalate dehydratase (EC 4.2.1.33). Genes: leuC (BK659_13930, A0A423H5L7), leuD (BK659_13935, A0A423H5Y8), leuC (BK660_17265, A0A423I5U7), leuD (BK660_17270, A0A423I5W5)
  (2R,3S)-3-isopropylmalate = (2S)-2-isopropylmalate [RHEA:32287]
Step 3 of 4: 3-isopropylmalate dehydrogenase (EC 1.1.1.85). Genes: leuB (BK659_13945, A0A423H5K0), leuB (BK660_17280, A0A423I5P5)
  (2R,3S)-3-isopropylmalate + NAD(+) = 4-methyl-2-oxopentanoate + CO2 + NADH [RHEA:32271]
Step 4 of 4: branched-chain-amino-acid transaminase (EC 2.6.1.42). Genes: BK660_24755 (A0A423HVD0)
  L-leucine + 2-oxoglutarate = 4-methyl-2-oxopentanoate + L-glutamate [RHEA:18321]
  L-valine + 2-oxoglutarate = 3-methyl-2-oxobutanoate + L-glutamate [RHEA:24813]
  L-isoleucine + 2-oxoglutarate = (S)-3-methyl-2-oxopentanoate + L-glutamate [RHEA:24801]
Step 4 of 4: branched-chain-amino-acid transaminase (EC 2.6.1.42). Genes: BK659_09080 (A0A423HA59)
  L-isoleucine + 2-oxoglutarate = (S)-3-methyl-2-oxopentanoate + L-glutamate [RHEA:24801]
  L-leucine + 2-oxoglutarate = 4-methyl-2-oxopentanoate + L-glutamate [RHEA:18321]
  L-valine + 2-oxoglutarate = 3-methyl-2-oxobutanoate + L-glutamate [RHEA:24813]
Step 4 of 4: branched-chain-amino-acid transaminase (EC 2.6.1.42). Genes: ilvE (BK659_14450, A0A423H5U4)
  L-valine + 2-oxoglutarate = 3-methyl-2-oxobutanoate + L-glutamate [RHEA:24813]
  L-isoleucine + 2-oxoglutarate = (S)-3-methyl-2-oxopentanoate + L-glutamate [RHEA:24801]
  L-leucine + 2-oxoglutarate = 4-methyl-2-oxopentanoate + L-glutamate [RHEA:18321]

Pathway: L-leucine biosynthesis (amino-acid biosynthesis) in Pseudomonas brassicacearum.
